Aminoacyl-tRNA synthetases in Histophilus somni 2336

Genome GCF_000019405.1 (Gammaproteobacteria); 20 of 26 orthologous groups present.

- AlaS, Alanyl-tRNA synthetase (COG0013; EC 6.1.1.7): HSM_RS05485 (WP_012340248.1, 874 aa)
- AsnS, Aspartyl/asparaginyl-tRNA synthetase (COG0017; EC 6.1.1.22): HSM_RS06340 (WP_012340395.1, 467 aa)
- ArgS, Arginyl-tRNA synthetase (COG0018; EC 6.1.1.19): HSM_RS07355 (WP_012340575.1, 577 aa)
- AspS, Aspartyl-tRNA synthetase (COG0173; EC 6.1.1.12): HSM_RS04420 (WP_012341665.1, 588 aa)
- CysS, Cysteinyl-tRNA synthetase (COG0215; EC 6.1.1.16): HSM_RS00575 (WP_012340332.1, 459 aa)
- GlyS, Glycyl-tRNA synthetase beta subunit (COG0751; EC 6.1.1.14): HSM_RS09235 (WP_012340895.1, 688 aa)
- GlyQ, Glycyl-tRNA synthetase alpha subunit (COG0752; EC 6.1.1.14): HSM_RS04325 (WP_157857773.1, 302 aa)
- HisS, Histidyl-tRNA synthetase (COG0124; EC 6.1.1.21): HSM_RS03740 (WP_012341556.1, 425 aa)
- IleS, Isoleucyl-tRNA synthetase (COG0060; EC 6.1.1.5): HSM_RS00265 (WP_012341373.1, 937 aa)
- LeuS, Leucyl-tRNA synthetase (COG0495; EC 6.1.1.4): HSM_RS02390 (WP_012341304.1, 860 aa)
- LysU, Lysyl-tRNA synthetase (class II) (COG1190; EC 6.1.1.6): HSM_RS02655 (WP_012341358.1, 502 aa)
- MetG, Methionyl-tRNA synthetase (COG0143; EC 6.1.1.10): HSM_RS08210 (WP_012340730.1, 683 aa)
- PheS, Phenylalanyl-tRNA synthetase alpha subunit (COG0016; EC 6.1.1.20): HSM_RS06890 (WP_012340490.1, 329 aa)
- PheT, Phenylalanyl-tRNA synthetase beta subunit (COG0072; EC 6.1.1.20): HSM_RS06900 (WP_012340492.1, 795 aa)
- ProS, Prolyl-tRNA synthetase (COG0442; EC 6.1.1.15): HSM_RS01605 (WP_012341174.1, 571 aa)
- SerS, Seryl-tRNA synthetase (COG0172; EC 6.1.1.11): HSM_RS08030 (WP_012340700.1, 429 aa)
- TrpS, Tryptophanyl-tRNA synthetase (COG0180; EC 6.1.1.2): HSM_RS00220 (WP_012341280.1, 333 aa)
- TyrS, Tyrosyl-tRNA synthetase (COG0162; EC 6.1.1.1): HSM_RS01595 (WP_011609461.1, 395 aa)
- ThrS, Threonyl-tRNA synthetase (COG0441; EC 6.1.1.3): HSM_RS06820 (WP_012340476.1, 642 aa)
- ValS, Valyl-tRNA synthetase (COG0525; EC 6.1.1.9): HSM_RS04120 (WP_012341618.1, 954 aa)
Not found in this genome: GatA (COG0154), GatB (COG0064), GatC (COG0721), GRS1 (COG0423), LysS (COG1384), SepRS (COG2024)
